Ribosome 50S subunit in TM7 phylum oral taxon 349 PM007

Genome GCA_018127705.1 (Other_Bacteria); 30 of 33 orthologous groups present.

- RplA, Ribosomal protein L1 (COG0081): J5A52_02600 (QUB37996.1, 229 aa)
- RplB, Ribosomal protein L2 (COG0090): J5A52_03030 (QUB37102.1, 278 aa)
- RplC, Ribosomal protein L3 (COG0087): J5A52_03015 (QUB37099.1, 205 aa)
- RplD, Ribosomal protein L4 (COG0088): J5A52_03020 (QUB37100.1, 207 aa)
- RplE, Ribosomal protein L5 (COG0094): J5A52_03075 (QUB37111.1, 193 aa)
- RplF, Ribosomal protein L6P/L9E (COG0097): J5A52_02365 (QUB37993.1, 178 aa)
- RplJ, Ribosomal protein L10 (COG0244): J5A52_02645 (QUB37954.1, 174 aa)
- RplK, Ribosomal protein L11 (COG0080): J5A52_02575 (QUB37943.1, 141 aa)
- RplL, Ribosomal protein L7/L12 (COG0222): J5A52_02650 (QUB37955.1, 125 aa)
- RplM, Ribosomal protein L13 (COG0102): J5A52_02430 (QUB37921.1, 145 aa)
- RplN, Ribosomal protein L14 (COG0093): J5A52_03065 (QUB37109.1, 122 aa)
- RplO, Ribosomal protein L15 (COG0200): J5A52_02380 (QUB37911.1, 161 aa)
- RplP, Ribosomal protein L16/L10AE (COG0197): J5A52_03050 (QUB37106.1, 137 aa)
- RplQ, Ribosomal protein L17 (COG0203): J5A52_02425 (QUB37920.1, 131 aa)
- RplR, Ribosomal protein L18 (COG0256): J5A52_02370 (QUB37909.1, 117 aa)
- RplS, Ribosomal protein L19 (COG0335): J5A52_02315 (QUB37899.1, 173 aa)
- RplT, Ribosomal protein L20 (COG0292): J5A52_04735 (QUB37415.1, 114 aa)
- RplU, Ribosomal protein L21 (COG0261): J5A52_04450 (QUB37368.1, 101 aa)
- RplV, Ribosomal protein L22 (COG0091): J5A52_03040 (QUB37104.1, 137 aa)
- RplW, Ribosomal protein L23 (COG0089): J5A52_03025 (QUB37101.1, 105 aa)
- RplX, Ribosomal protein L24 (COG0198): J5A52_03070 (QUB37110.1, 106 aa)
- RplY, Ribosomal protein L25 (general stress protein Ctc) (COG1825): J5A52_01800 (QUB37814.1, 233 aa)
- RpmA, Ribosomal protein L27 (COG0211): J5A52_04110 (QUB37302.1, 90 aa)
- RpmB, Ribosomal protein L28 (COG0227): J5A52_04750 (QUB37417.1, 68 aa)
- RpmC, Ribosomal protein L29 (COG0255): J5A52_03055 (QUB37107.1, 72 aa)
- RpmE, Ribosomal protein L31 (COG0254): J5A52_04370 (QUB37352.1, 109 aa)
- RpmG, Ribosomal protein L33 (COG0267): J5A52_02495 (QUB37929.1, 69 aa)
- RpmH, Ribosomal protein L34 (COG0230): J5A52_00305 (QUB37551.1, 45 aa)
- RpmI, Ribosomal protein L35 (COG0291): J5A52_04730 (QUB37414.1, 64 aa)
- RpmJ, Ribosomal protein L36 (COG0257): J5A52_02400 (QUB37915.1, 38 aa)
Not found in this genome: RplI (COG0359), RpmD (COG1841), RpmF (COG0333)
